Organism: Caulobacter endophyticus. Proteins placed by automatic annotation (unreviewed entries).

Member: glucose-6-phosphate isomerase (EC 5.3.1.9). Genes: pgi (DDF67_17190, A0A2T9JQG4)
  alpha-D-glucose 6-phosphate = beta-D-fructose 6-phosphate [RHEA:11816]
Member: triose-phosphate isomerase (EC 5.3.1.1). Genes: tpiA (DDF67_21340, A0A2T9JII2)
  D-glyceraldehyde 3-phosphate = dihydroxyacetone phosphate [RHEA:18585]

Pathway: gluconeogenesis (carbohydrate biosynthesis) in Caulobacter endophyticus.
